Organism: Mariprofundus ferrooxydans PV-1. Proteins placed by automatic annotation (unreviewed entries).

Sub-pathway: L-valine from pyruvate
Step 1 of 4: acetolactate synthase (EC 2.2.1.6). Genes: SPV1_11821 (Q0F0X2), SPV1_11816 (Q0F0X3)
  2 pyruvate + H(+) = (2S)-2-acetolactate + CO2 [RHEA:25249]
Step 2 of 4: ketol-acid reductoisomerase (NADP(+)) (EC 1.1.1.86); ketol-acid reductoisomerase [NAD(P)(+)] (EC 1.1.1.383). Genes: ilvC (SPV1_05617, Q0EY12)
  (2R)-2,3-dihydroxy-3-methylbutanoate + NADP(+) = (2S)-2-acetolactate + NADPH + H(+) [RHEA:22068]
  (2R,3R)-2,3-dihydroxy-3-methylpentanoate + NADP(+) = (S)-2-ethyl-2-hydroxy-3-oxobutanoate + NADPH + H(+) [RHEA:13493]
Step 3 of 4: dihydroxy-acid dehydratase (EC 4.2.1.9). Genes: ilvD (SPV1_02227, Q0F223)
  (2R)-2,3-dihydroxy-3-methylbutanoate = 3-methyl-2-oxobutanoate + H2O [RHEA:24809]
  (2R,3R)-2,3-dihydroxy-3-methylpentanoate = (S)-3-methyl-2-oxopentanoate + H2O [RHEA:27694]
Step 4 of 4: branched-chain-amino-acid transaminase (EC 2.6.1.42). Genes: ilvE (SPV1_10886, Q0F1F9)
  L-leucine + 2-oxoglutarate = 4-methyl-2-oxopentanoate + L-glutamate [RHEA:18321]
  L-valine + 2-oxoglutarate = 3-methyl-2-oxobutanoate + L-glutamate [RHEA:24813]
  L-isoleucine + 2-oxoglutarate = (S)-3-methyl-2-oxopentanoate + L-glutamate [RHEA:24801]

Pathway: L-valine biosynthesis (amino-acid biosynthesis) in Mariprofundus ferrooxydans PV-1.
